Organism: Arabidopsis thaliana
Source: MapMan bin assignment (Mercator4 X4, Ensembl Plants 39)

Genes assigned to this bin (2):
- GSO1 (Leucine-rich repeat transmembrane protein kinase)
- GSO2 (Leucine-rich repeat transmembrane protein kinase)

MapMan bin: Phytohormones > signalling peptides > NCRP (non-cysteine-rich-peptide) category > CIF family > GSO peptide receptor
Identifier: 11.10.1.4.2
Parent bin: Phytohormones > signalling peptides > NCRP (non-cysteine-rich-peptide) category > CIF family
